Retinol metabolism in Haplochromis burtoni

Class: Cofactor metabolism. Proteins placed by automatic annotation (unreviewed entries).

Member: NADP-retinol dehydrogenase (EC 1.1.1.300). Genes: ENSHBUG00000020114.1 (A0A3Q2X2I5)
  all-trans-retinol + NADP(+) = all-trans-retinal + NADPH + H(+) [RHEA:25033]
